Protoheme biosynthesis in Tuber melanosporum Mel28

Class: Porphyrin-containing compound metabolism. Proteins placed by automatic annotation (unreviewed entries).

Sub-pathway: protoheme from protoporphyrin-IX
Step 1 of 1: protoporphyrin ferrochelatase (EC 4.98.1.1). Genes: GSTUM_00004862001 (D5G8V9)
  heme b + 2 H(+) = protoporphyrin IX + Fe(2+) [RHEA:22584]
